# Glyoxylate and dicarboxylate metabolism - Paenibacillus naphthalenovorans
KEGG pathway pnp00630
Organism: Paenibacillus naphthalenovorans (Prokaryotes > Bacteria > Bacilli > Paenibacillus)
Derived from the reference map by orthology, which does not show that the pathway is active here.
Class: Metabolism > Carbohydrate metabolism

## Glyoxylate cycle (module M00012, complete in this genome)
Step 1: Acetyl-CoA + Oxaloacetate <=> Citrate. Citrate + CoA <=> Acetyl-CoA + H2O + Oxaloacetate (R00351, EC 2.3.3.1, 2.3.3.5). Catalysed by citrate synthase: IJ22_24820, IJ22_04800.
Step 2: Citrate <=> cis-Aconitate. Citrate <=> cis-Aconitate + H2O (R01325, EC 4.2.1.3). Catalysed by aconitate hydratase: IJ22_39030.
Step 3: cis-Aconitate <=> Isocitrate. Isocitrate <=> cis-Aconitate + H2O (R01900, EC 4.2.1.3). Catalysed by aconitate hydratase: IJ22_39030.
Step 4: Isocitrate => Glyoxylate. Isocitrate <=> Succinate + Glyoxylate (R00479, EC 4.1.3.1). Catalysed by isocitrate/methylisocitrate lyase: IJ22_08280.
Step 5: Acetyl-CoA + Glyoxylate <=> (S)-Malate. (S)-Malate + CoA <=> Acetyl-CoA + H2O + Glyoxylate (R00472, EC 2.3.3.9). Catalysed by malate synthase: IJ22_25890.
Step 6: (S)-Malate <=> Oxaloacetate. (S)-Malate + NAD+ <=> Oxaloacetate + NADH + H+ (R00342, EC 1.1.1.37). Catalysed by malate dehydrogenase: IJ22_04820.

## Further reactions
* Acetyl-CoA => Acetoacetyl-CoA. 2 Acetyl-CoA <=> CoA + Acetoacetyl-CoA (R00238, EC 2.3.1.9). Catalysed by acetyl-CoA C-acetyltransferase: IJ22_22280, IJ22_26970.
* (R)-3-Hydroxybutanoyl-CoA => Crotonoyl-CoA. (R)-3-Hydroxybutanoyl-CoA <=> Crotonoyl-CoA + H2O (R03027, EC 4.2.1.55). Catalysed by 3-hydroxybutyryl-CoA dehydratase: IJ22_51860.
* 2-Phosphoglycolate => Glycolate. 2-Phosphoglycolate + H2O <=> Glycolate + Orthophosphate (R01334, EC 3.1.3.18). Catalysed by phosphoglycolate phosphatase: IJ22_04500.
* Glycolate + Oxygen <=> Glyoxylate + Hydrogen peroxide (R00475, EC 1.1.3.15). Catalysed by glycolate dehydrogenase FAD-linked subunit: IJ22_14810, IJ22_33420, IJ22_51390; glycolate dehydrogenase FAD-binding subunit: IJ22_14790; glycolate dehydrogenase iron-sulfur subunit: IJ22_14800, IJ22_21610, IJ22_33410, IJ22_51400.
* Hydrogen peroxide => Oxygen. 2 Hydrogen peroxide <=> Oxygen + 2 H2O (R00009, EC 1.11.1.6). Catalysed by catalase: IJ22_43910, IJ22_44580, IJ22_49770.
* Glyoxylate + L-Glutamate => 2-Oxoglutarate + Glycine. Glycine + 2-Oxoglutarate <=> Glyoxylate + L-Glutamate (R00372, EC 2.6.1.-). Catalysed by 2-aminoadipate transaminase: IJ22_37290.
* Glyoxylate => Glycine. L-Alanine + Glyoxylate <=> Pyruvate + Glycine (R00369, EC 2.6.1.-). Catalysed by 2-aminoadipate transaminase: IJ22_37290.
* Glycine => L-Serine. 5,10-Methylenetetrahydrofolate + Glycine + H2O <=> Tetrahydrofolate + L-Serine (R00945, EC 2.1.2.1). Catalysed by glycine hydroxymethyltransferase: IJ22_42410.
* Hydroxypyruvate => D-Glycerate. D-Glycerate + NAD+ <=> Hydroxypyruvate + NADH + H+ (R01388, EC 1.1.1.29, 1.1.1.81). Catalysed by glycerate dehydrogenase: IJ22_04590; glyoxylate/hydroxypyruvate/2-ketogluconate reductase: IJ22_14450, IJ22_20310.
* Hydroxypyruvate => D-Glycerate. D-Glycerate + NADP+ <=> Hydroxypyruvate + NADPH + H+ (R01392, EC 1.1.1.79, 1.1.1.81). Catalysed by glyoxylate/hydroxypyruvate/2-ketogluconate reductase: IJ22_14450, IJ22_20310.
* Glycine => Ammonia. Glycine + Tetrahydrofolate + NAD+ <=> 5,10-Methylenetetrahydrofolate + Ammonia + CO2 + NADH + H+ (R01221, EC 1.4.1.27). Catalysed by glycine cleavage system P protein (glycine dehydrogenase) subunit 1: IJ22_30760; glycine cleavage system P protein (glycine dehydrogenase) subunit 2: IJ22_30770; dihydrolipoyl dehydrogenase: IJ22_24000, IJ22_26490, IJ22_27040, IJ22_27650, IJ22_36220; glycine cleavage system T protein (aminomethyltransferase): IJ22_30750; glycine cleavage system H protein: IJ22_30740, IJ22_37250.
* Oxalate => Formate. Oxalate <=> Formate + CO2 (R00522, EC 4.1.1.2). Catalysed by oxalate decarboxylase: IJ22_05210.
* Formate <=> CO2. Formate + NAD+ <=> H+ + CO2 + NADH (R00519, EC 1.17.1.9). Catalysed by formate dehydrogenase major subunit: IJ22_49850.
* Glycolate <=> Glyoxylate. Glycolate + NADP+ <=> Glyoxylate + NADPH + H+ (R00465, EC 1.1.1.79). Catalysed by glyoxylate/hydroxypyruvate/2-ketogluconate reductase: IJ22_14450, IJ22_20310.
* Glycolate => Glyoxylate. Glycolate + Acceptor <=> Glyoxylate + Reduced acceptor (R00476, EC 1.1.99.14). Catalysed by glycolate dehydrogenase FAD-linked subunit: IJ22_14810, IJ22_33420, IJ22_51390; glycolate dehydrogenase FAD-binding subunit: IJ22_14790; glycolate dehydrogenase iron-sulfur subunit: IJ22_14800, IJ22_21610, IJ22_33410, IJ22_51400.
* Glycolate <=> Glyoxylate. Glycolate + NAD+ <=> Glyoxylate + NADH + H+ (R00717, EC 1.1.1.29). Catalysed by glycerate dehydrogenase: IJ22_04590.
* L-Glutamate => L-Glutamine. ATP + L-Glutamate + Ammonia <=> ADP + Orthophosphate + L-Glutamine (R00253, EC 6.3.1.2). Catalysed by glutamine synthetase: IJ22_03230, IJ22_21190.
* D-Glycerate => 2-Phospho-D-glycerate. D-Glycerate + ATP <=> 2-Phospho-D-glycerate + ADP (R08572, EC 2.7.1.165). Catalysed by glycerate 2-kinase: IJ22_04580.
* Acetate => Acetyl-CoA. ATP + Acetate + CoA <=> AMP + Diphosphate + Acetyl-CoA (R00235, EC 6.2.1.1). Catalysed by acetyl-CoA synthetase: IJ22_11470, IJ22_51670.
* 4-Hydroxy-2-oxoglutarate <=> Pyruvate + Glyoxylate (R00470, EC 4.1.3.42). Catalysed by 2-dehydro-3-deoxyphosphogluconate aldolase / (4S)-4-hydroxy-2-oxoglutarate aldolase: IJ22_05590, IJ22_38680.
* N-Formylderivatives => Formate. Formamide + H2O <=> Formate + Ammonia (R00524, EC 3.5.1.49). Catalysed by formamidase: IJ22_01600.
* N-Formylderivatives => Formate. 10-Formyltetrahydrofolate + H2O <=> Formate + Tetrahydrofolate (R00944, EC 3.5.1.10). Catalysed by formyltetrahydrofolate deformylase: IJ22_38000.
* N-Formylderivatives => Formate. L-Formylkynurenine + H2O <=> Formate + L-Kynurenine (R01959, EC 3.5.1.9). Catalysed by arylformamidase: IJ22_49540.
* meso-Tartaric acid <=> 2-Hydroxy-3-oxosuccinate. meso-Tartaric acid + NAD+ <=> 2-Hydroxy-3-oxosuccinate + NADH + H+ (R02545, EC 1.1.1.93). Catalysed by tartrate dehydrogenase/decarboxylase / D-malate dehydrogenase: IJ22_14140, IJ22_16870.
* (R,R)-Tartaric acid <=> 2-Hydroxy-3-oxosuccinate. (R,R)-Tartaric acid + NAD+ <=> 2-Hydroxy-3-oxosuccinate + NADH + H+ (R06180, EC 1.1.1.93). Catalysed by tartrate dehydrogenase/decarboxylase / D-malate dehydrogenase: IJ22_14140, IJ22_16870.

## Modules complete in this genome
* Glyoxylate cycle (M00012)
* Glycine cleavage system (M00621)
